Pathway: C5-Branched dibasic acid metabolism - Pseudooceanicola spongiae
KEGG pathway pshq00660
Organism: Pseudooceanicola spongiae (Prokaryotes > Bacteria > Alphaproteobacteria > Pseudooceanicola)
Derived from the reference map by orthology, which does not show that the pathway is active here.
Class: Metabolism > Carbohydrate metabolism

Isoleucine biosynthesis, pyruvate => 2-oxobutanoate (module M00535, partly present):
Step 1: Pyruvate => (R)-2-Methylmalate. Reaction R07399. No gene is listed for this step.
Step 2: (R)-2-Methylmalate <=> 2-Methylmaleate. (R)-2-Methylmalate <=> 2-Methylmaleate + H2O (R03896, EC 4.2.1.35). Catalysed by 3-isopropylmalate/(R)-2-methylmalate dehydratase large subunit: leuC (F3W81_16445), leuC (F3W81_17485); 3-isopropylmalate/(R)-2-methylmalate dehydratase small subunit: leuD (F3W81_16450), leuD (F3W81_17495).
Step 3: 2-Methylmaleate <=> D-erythro-3-Methylmalate. 2-Methylmaleate + H2O <=> D-erythro-3-Methylmalate (R03898, EC 4.2.1.35). Catalysed by 3-isopropylmalate/(R)-2-methylmalate dehydratase large subunit: leuC; 3-isopropylmalate/(R)-2-methylmalate dehydratase small subunit: leuD.
Step 4: D-erythro-3-Methylmalate <=> 2-Oxobutanoate. 2-Oxobutanoate + CO2 + NADH + H+ <=> D-erythro-3-Methylmalate + NAD+ (R00994, EC 1.1.1.85). Catalysed by 3-isopropylmalate dehydrogenase: leuB (F3W81_17505).

Further reactions:
Pyruvate => Parapyruvate. Parapyruvate <=> 2 Pyruvate (R00008, EC 4.1.3.17). Catalysed by 4-hydroxy-4-methyl-2-oxoglutarate aldolase: F3W81_00060, ligK (F3W81_14650), F3W81_16745.
Pyruvate => (S)-2-Acetolactate. (S)-2-Acetolactate + CO2 <=> 2 Pyruvate (R00226, EC 2.2.1.6). Catalysed by acetolactate synthase I/II/III large subunit: F3W81_05690, F3W81_11185; acetolactate synthase I/III small subunit: ilvN (F3W81_05695).
Propanoyl-CoA + Glyoxylate <=> L-erythro-3-Methylmalyl-CoA (R00934, EC 4.1.3.24). Catalysed by malyl-CoA/(S)-citramalyl-CoA lyase: F3W81_17090.
L-erythro-3-Methylmalyl-CoA <=> 2-Methylfumaryl-CoA. L-erythro-3-Methylmalyl-CoA <=> 2-Methylfumaryl-CoA + H2O (R05076, EC 4.2.1.148). Catalysed by 2-methylfumaryl-CoA hydratase: F3W81_20290.
Itaconate <=> Itaconyl-CoA. ATP + Itaconate + CoA <=> ADP + Orthophosphate + Itaconyl-CoA (R02404, EC 6.2.1.5). Catalysed by succinyl-CoA synthetase alpha subunit: sucD (F3W81_20255); succinyl-CoA synthetase beta subunit: sucC (F3W81_20260).
Itaconyl-CoA <=> Itaconate. Succinyl-CoA + Itaconate <=> Succinate + Itaconyl-CoA (R02407, EC 2.8.3.-). Catalysed by itaconate CoA-transferase: F3W81_18765.
(3S)-Citramalyl-CoA <=> Pyruvate. (3S)-Citramalyl-CoA <=> Acetyl-CoA + Pyruvate (R00237, EC 4.1.3.25). Catalysed by malyl-CoA/(S)-citramalyl-CoA lyase: F3W81_17090.
(S)-2-Methylmalate <=> (3S)-Citramalyl-CoA. Succinyl-CoA + (S)-2-Methylmalate <=> Succinate + (3S)-Citramalyl-CoA (R03154, EC 2.8.3.22). Catalysed by itaconate CoA-transferase: F3W81_18765.
